Galactose metabolism in Bathycoccus prasinos

Class: Carbohydrate metabolism. Proteins placed by automatic annotation (unreviewed entries).

Member: UDP-glucose 4-epimerase (EC 5.1.3.2). Genes: Bathy08g02150 (K8EZ67)
  UDP-alpha-D-glucose = UDP-alpha-D-galactose [RHEA:22168]
